Adenosylcobalamin biosynthesis in Meinhardsimonia xiamenensis

Class: Cofactor biosynthesis. Proteins placed by automatic annotation (unreviewed entries).

Sub-pathway: cob(II)yrinate a,c-diamide from sirohydrochlorin (anaerobic route)
Step 6 of 10: cobalt-precorrin-5B (C(1))-methyltransferase (EC 2.1.1.195). Genes: cbiD (SAMN05216257_103369, A0A1G9D6P6)
  Co-precorrin-5B + S-adenosyl-L-methionine = Co-precorrin-6A + S-adenosyl-L-homocysteine [RHEA:26285]

Sub-pathway: precorrin-2 from uroporphyrinogen III
Step 1 of 1: uroporphyrinogen-III C-methyltransferase (EC 2.1.1.107); precorrin-2 dehydrogenase (EC 1.3.1.76); sirohydrochlorin ferrochelatase (EC 4.99.1.4). Genes: cysG (SAMN05216257_10739, A0A1G9GEH2)
  uroporphyrinogen III + 2 S-adenosyl-L-methionine = precorrin-2 + 2 S-adenosyl-L-homocysteine + H(+) [RHEA:32459]
  precorrin-2 + NAD(+) = sirohydrochlorin + NADH + 2 H(+) [RHEA:15613]
  siroheme + 2 H(+) = sirohydrochlorin + Fe(2+) [RHEA:24360]

Sub-pathway: cob(II)yrinate a,c-diamide from precorrin-2 (aerobic route)
Step 9 of 10: hydrogenobyrinic acid a,c-diamide synthase (glutamine-hydrolyzing) (EC 6.3.5.9). Genes: cobB (SAMN05216257_103368, A0A1G9D765)
  hydrogenobyrinate + 2 L-glutamine + 2 ATP + 2 H2O = hydrogenobyrinate a,c-diamide + 2 L-glutamate + 2 ADP + 2 phosphate + 2 H(+) [RHEA:12544]

Sub-pathway: adenosylcobalamin from cob(II)yrinate a,c-diamide
Step 2 of 7: corrinoid adenosyltransferase (EC 2.5.1.17). Genes: SAMN05216257_101362 (A0A1G8YMK4)
  2 cob(II)yrinate a,c diamide + reduced [electron-transfer flavoprotein] + 2 ATP = 2 adenosylcob(III)yrinate a,c-diamide + 2 triphosphate + oxidized [electron-transfer flavoprotein] + 3 H(+) [RHEA:11528]
  2 cob(II)alamin + reduced [electron-transfer flavoprotein] + 2 ATP = 2 adenosylcob(III)alamin + 2 triphosphate + oxidized [electron-transfer flavoprotein] + 3 H(+) [RHEA:28671]
Step 2 of 7: corrinoid adenosyltransferase (EC 2.5.1.17). Genes: SAMN05216257_101754 (A0A1G8ZI40)
  2 cob(II)alamin + reduced [electron-transfer flavoprotein] + 2 ATP = 2 adenosylcob(III)alamin + 2 triphosphate + oxidized [electron-transfer flavoprotein] + 3 H(+) [RHEA:28671]
  2 cob(II)yrinate a,c diamide + reduced [electron-transfer flavoprotein] + 2 ATP = 2 adenosylcob(III)yrinate a,c-diamide + 2 triphosphate + oxidized [electron-transfer flavoprotein] + 3 H(+) [RHEA:11528]
Step 5 of 7: adenosylcobinamide-phosphate guanylyltransferase (EC 2.7.7.62); adenosylcobinamide kinase (EC 2.7.1.156). Genes: SAMN05216257_101687 (A0A1G8ZDB1)
  adenosylcob(III)inamide phosphate + GTP + H(+) = adenosylcob(III)inamide-GDP + diphosphate [RHEA:22712]
  adenosylcob(III)inamide + GTP = adenosylcob(III)inamide phosphate + GDP + H(+) [RHEA:15765]
  adenosylcob(III)inamide + ATP = adenosylcob(III)inamide phosphate + ADP + H(+) [RHEA:15769]
Step 7 of 7: adenosylcobinamide-GDP ribazoletransferase (EC 2.7.8.26). Genes: cobS (SAMN05216257_102427, A0A1G9B6Q4)
  alpha-ribazole + adenosylcob(III)inamide-GDP = adenosylcob(III)alamin + GMP + H(+) [RHEA:16049]
  alpha-ribazole 5'-phosphate + adenosylcob(III)inamide-GDP = adenosylcob(III)alamin 5'-phosphate + GMP + H(+) [RHEA:23560]

Not placed at a step:
Other members. Genes: SAMN05216257_10119 (A0A1G8XQB1), SAMN05216257_10120 (A0A1G8XQG0), SAMN05216257_10122 (A0A1G8XQR3), cobD (SAMN05216257_10128, A0A1G8XQX3), SAMN05216257_10121 (A0A1G8XSI1), cobQ (SAMN05216257_102403, A0A1G9B6K3), SAMN05216257_103370 (A0A1G9D6W5)
